One subsystem of EMBL GEMs Chitinophaga costaii A37T2, a genome-scale metabolic model of Chitinophaga costaii A37T2: 5 reactions and 4 genes.
The model file names no subsystems; reactions are grouped by the subsystem or pathway that their identifiers have in BiGG, VMH, KEGG or MetaCyc, so a group may be only a fragment of its pathway.

1. Aldehyde dehydrogenase  propanal  NAD
   H2O + NAD+ + Propanal => 2 H+ + NADH + Propionate (n-C3:0)  (cytosol)
   Genes: WP_089713658.1

2. FORAMD, EC 3.5.1.49
   H2O + Formamide => Formate + Ammonium  (cytosol)

3. Gluconokinase, EC 2.7.1.12
   ATP + D Gluconate => 6-Phospho-D-gluconate + ADP + H+  (cytosol)
   Genes: WP_089709090.1

4. Maltodextrin glucosidase  dextrin
   2 H2O + Dextrin => 2 D-Glucose  (cytosol)
   Genes: WP_089714246.1

5. B phosphoglucomutase, EC 5.4.2.6
   Beta D glucose 6 phosphate <=> Beta D Glucose 1 phosphate  (cytosol)
   Genes: WP_089709985.1

Genes: WP_089713658.1, WP_089709090.1, WP_089714246.1, WP_089709985.1

Subsystem: Carbohydrates and related molecules